Molybdopterin biosynthesis in Janthinobacterium agaricidamnosum

Class: Cofactor biosynthesis. Proteins placed by automatic annotation (unreviewed entries).

Member: molybdopterin synthase (EC 2.8.1.12). Genes: moaE (D9M09_08255, A0A3G2E9E6)
  2 [molybdopterin-synthase sulfur-carrier protein]-C-terminal-Gly-aminoethanethioate + cyclic pyranopterin phosphate + H2O = molybdopterin + 2 [molybdopterin-synthase sulfur-carrier protein]-C-terminal Gly-Gly + 2 H(+) [RHEA:26333]
Member: molybdopterin adenylyltransferase (EC 2.7.7.75). Genes: D9M09_23435 (A0A3G2EDQ4)
  molybdopterin + ATP + H(+) = adenylyl-molybdopterin + diphosphate [RHEA:31331]
Member: molybdopterin molybdotransferase (EC 2.10.1.1). Genes: D9M09_11600 (A0A3G2E8W7)
  adenylyl-molybdopterin + molybdate = Mo-molybdopterin + AMP + H(+) [RHEA:35047]
Member: molybdopterin molybdotransferase (EC 2.10.1.1); molybdenum cofactor guanylyltransferase (EC 2.7.7.77). Genes: mobA (D9M09_20705, A0A3G2EEP0)
  adenylyl-molybdopterin + molybdate = Mo-molybdopterin + AMP + H(+) [RHEA:35047]
  Mo-molybdopterin + GTP + H(+) = Mo-molybdopterin guanine dinucleotide + diphosphate [RHEA:34243]
Member: GTP 3',8-cyclase (EC 4.1.99.22). Genes: moaA (D9M09_06690, A0A3G2E6I6), moaA (D9M09_11185, A0A3G2E8R0), moaA (D9M09_20700, A0A3G2EC85)
  GTP + AH2 + S-adenosyl-L-methionine = (8S)-3',8-cyclo-7,8-dihydroguanosine 5'-triphosphate + 5'-deoxyadenosine + L-methionine + A + H(+) [RHEA:49576]
Member: cyclic pyranopterin monophosphate synthase (EC 4.6.1.17). Genes: moaC (D9M09_23920, A0A3G2EF78)
  (8S)-3',8-cyclo-7,8-dihydroguanosine 5'-triphosphate = cyclic pyranopterin phosphate + diphosphate [RHEA:49580]
